Ectoine biosynthesis in Nocardia pseudobrasiliensis

Class: Amine and polyamine biosynthesis. Proteins placed by automatic annotation (unreviewed entries).

Sub-pathway: L-ectoine from L-aspartate 4-semialdehyde
Step 1 of 3: diaminobutyrate--2-oxoglutarate transaminase (EC 2.6.1.76). Genes: DFR76_101988 (A0A370IFH3)
  L-2,4-diaminobutanoate + 2-oxoglutarate = L-aspartate 4-semialdehyde + L-glutamate [RHEA:11160]
Step 2 of 3: diaminobutyrate acetyltransferase (EC 2.3.1.178). Genes: ectA (DFR76_101987, A0A370IFE3)
  L-2,4-diaminobutanoate + acetyl-CoA = (2S)-4-acetamido-2-aminobutanoate + CoA + H(+) [RHEA:16901]
Step 3 of 3: ectoine synthase (EC 4.2.1.108). Genes: ectC (DFR76_101989, A0A370IFE6)
  (2S)-4-acetamido-2-aminobutanoate = L-ectoine + H2O [RHEA:17281]
